A KEGG organism pathway
Organism: Verminephrobacter eiseniae (Prokaryotes > Bacteria > Betaproteobacteria > Verminephrobacter)
Derived from the reference map by orthology, which does not show that the pathway is active here.

[Reaction sequence 1 (genes listed for only part of it)]
1. UDP-N-acetyl-alpha-D-glucosamine => UDP-3-O-(3-hydroxytetradecanoyl)-N-acetylglucosamine. (3R)-3-Hydroxytetradecanoyl-[acyl-carrier protein] + UDP-N-acetyl-alpha-D-glucosamine <=> Acyl-carrier protein + UDP-3-O-(3-hydroxytetradecanoyl)-N-acetylglucosamine (R04567, EC 2.3.1.129). Catalysed by UDP-N-acetylglucosamine acyltransferase: Veis_1450.
2. UDP-3-O-(3-hydroxytetradecanoyl)-N-acetylglucosamine => UDP-3-O-(3-hydroxytetradecanoyl)-D-glucosamine. UDP-3-O-(3-hydroxytetradecanoyl)-N-acetylglucosamine + H2O <=> UDP-3-O-(3-hydroxytetradecanoyl)-D-glucosamine + Acetate (R04587, EC 3.5.1.108). Catalysed by UDP-3-O-[3-hydroxymyristoyl] N-acetylglucosamine deacetylase: Veis_1529.
3. UDP-3-O-(3-hydroxytetradecanoyl)-D-glucosamine => UDP-2,3-bis(3-hydroxytetradecanoyl)glucosamine. UDP-3-O-(3-hydroxytetradecanoyl)-D-glucosamine + (3R)-3-Hydroxytetradecanoyl-[acyl-carrier protein] <=> UDP-2,3-bis(3-hydroxytetradecanoyl)glucosamine + Acyl-carrier protein (R04550, EC 2.3.1.191). Catalysed by UDP-3-O-[3-hydroxymyristoyl] glucosamine N-acyltransferase: Veis_1448.
4. UDP-2,3-bis(3-hydroxytetradecanoyl)glucosamine => Lipid X. UDP-2,3-bis(3-hydroxytetradecanoyl)glucosamine + H2O <=> UMP + Lipid X (R04549, EC 3.6.1.54). Catalysed by UDP-2,3-diacylglucosamine hydrolase: Veis_4228.
5. UDP-2,3-bis(3-hydroxytetradecanoyl)glucosamine + Lipid X => Lipid A disaccharide. UDP-2,3-bis(3-hydroxytetradecanoyl)glucosamine + Lipid X <=> UDP + Lipid A disaccharide (R04606, EC 2.4.1.182). Catalysed by lipid-A-disaccharide synthase: Veis_1451.
6. Lipid A disaccharide => 2,3,2'3'-Tetrakis(3-hydroxytetradecanoyl)-D-glucosaminyl-1,6-beta-D-glucosamine 1,4'-bisphosphate. ATP + Lipid A disaccharide <=> ADP + 2,3,2'3'-Tetrakis(3-hydroxytetradecanoyl)-D-glucosaminyl-1,6-beta-D-glucosamine 1,4'-bisphosphate (R04657, EC 2.7.1.130). Catalysed by tetraacyldisaccharide 4'-kinase: Veis_4893.
7. 2,3,2'3'-Tetrakis(3-hydroxytetradecanoyl)-D-glucosaminyl-1,6-beta-D-glucosamine 1,4'-bisphosphate => 3-Deoxy-D-manno-octulosonyl-lipid IV(A). 2,3,2'3'-Tetrakis(3-hydroxytetradecanoyl)-D-glucosaminyl-1,6-beta-D-glucosamine 1,4'-bisphosphate + CMP-3-deoxy-D-manno-octulosonate <=> 3-Deoxy-D-manno-octulosonyl-lipid IV(A) + CMP (R04658, EC 2.4.99.12). Catalysed by 3-deoxy-D-manno-octulosonic-acid transferase: Veis_2558.
8. 3-Deoxy-D-manno-octulosonyl-lipid IV(A) => KDO2-lipid IVA. 3-Deoxy-D-manno-octulosonyl-lipid IV(A) + CMP-3-deoxy-D-manno-octulosonate <=> KDO2-lipid IVA + CMP (R05074, EC 2.4.99.13). Catalysed by 3-deoxy-D-manno-octulosonic-acid transferase: Veis_2558.
9. KDO2-lipid IVA => Lauroyl-KDO2-lipid IV(A). Dodecanoyl-[acyl-carrier protein] + KDO2-lipid IVA <=> Lauroyl-KDO2-lipid IV(A) + Acyl-carrier protein (R05146, EC 2.3.1.241). Catalysed by Kdo2-lipid IVA lauroyltransferase/acyltransferase: Veis_4842, Veis_4843.
10. Lauroyl-KDO2-lipid IV(A) => KDO2-lipid A. Reaction R05075. No gene is listed for this step.

[Further reactions]
- 1-Dephospho-KDO2-lipid A => 1-PEtN-KDO2-lipid A. Phosphatidylethanolamine + 1-Dephospho-KDO2-lipid A <=> Diacylglycerol + 1-PEtN-KDO2-lipid A (R12202, EC 2.7.8.43). Catalysed by lipid A ethanolaminephosphotransferase: Veis_4349.
- KDO2-lipid A => KDO2-lipid A 1-(2-aminoethyl diphosphate). Phosphatidylethanolamine + KDO2-lipid A <=> Diacylglycerol + KDO2-lipid A 1-(2-aminoethyl diphosphate) (R11555, EC 2.7.8.43). Catalysed by lipid A ethanolaminephosphotransferase: Veis_4349.
- KDO2-lipid A 1-(2-aminoethyl diphosphate) => KDO2-lipid A 1,4'-bis(2-aminoethyl diphosphate). Phosphatidylethanolamine + KDO2-lipid A 1-(2-aminoethyl diphosphate) <=> Diacylglycerol + KDO2-lipid A 1,4'-bis(2-aminoethyl diphosphate) (R11557, EC 2.7.8.43). Catalysed by lipid A ethanolaminephosphotransferase: Veis_4349.
- Octadecanoyl-[acyl-carrier protein] + H. pylori KDO2-lipid IVA <=> Stearoyl-KDO2-lipid IVA + Acyl-carrier protein (R12193, EC 2.3.1.-). Catalysed by Kdo2-lipid IVA lauroyltransferase/acyltransferase: Veis_4842, Veis_4843.
- 3-Deoxy-D-manno-octulosonyl-lipid IV(A) + CMP-3-deoxy-D-manno-octulosonate <=> Di[3-deoxy-D-manno-octulosonyl]-lipid IV(A) + CMP (R06285, EC 2.4.99.13). Catalysed by 3-deoxy-D-manno-octulosonic-acid transferase: Veis_2558.

[Other genes on the map]
- Veis_2478: O-antigen polymerase [K02847; EC 2.4.99.26]

Name of this pathway: Lipopolysaccharide biosynthesis - Verminephrobacter eiseniae
KEGG pathway vei00540
Class: Metabolism > Glycan biosynthesis and metabolism
